Organism: Lonicera japonica
Source: MapMan bin assignment (PLAZA 5.0)

Genes assigned to this bin (1):
- Lj2A452T23

MapMan bin: Chromatin organisation > DNA methylation > RNA-independent DNA methylation > chromatin remodeling factor (DDM1)
Identifier: 12.5.2.1
Parent bin: Chromatin organisation > DNA methylation > RNA-independent DNA methylation
